One subsystem of EMBL GEMs Francisella persica ATCC VR 331, a genome-scale metabolic model of Francisella persica ATCC VR 331: 19 reactions and 15 genes.
The model file names no subsystems; reactions are grouped by the subsystem or pathway that their identifiers have in BiGG, VMH, KEGG or MetaCyc, so a group may be only a fragment of its pathway.

1. 3-deoxy -D-manno-octulosonic -acid 8-phosphate synthase, EC 2.5.1.55
   D-Arabinose 5-phosphate + H2O + Phosphoenolpyruvate → 3-Deoxy-D-manno-octulosonate 8-phosphate + Phosphate  (cytosol)
   Genes: WP_064460939.1

2. 3-deoxy-manno-octulosonate-8-phosphatase, EC 3.1.3.45
   H2O + 3-Deoxy-D-manno-octulosonate 8-phosphate → 3-Deoxy-D-manno-2-octulosonate + Phosphate  (cytosol)
   Genes: WP_064461012.1

3. 3-deoxy-manno-octulosonate cytidylyltransferase, EC 2.7.7.38
   CTP + 3-Deoxy-D-manno-2-octulosonate → CMP-3-deoxy-D-manno-octulosonate + Diphosphate  (cytosol)
   Genes: WP_064461000.1

4. 3-deoxy-D-manno-octulosonic acid transferase, EC 2.4.99.12
   CMP-3-deoxy-D-manno-octulosonate + 2,3,2'3'-Tetrakis(beta-hydroxymyristoyl)-D-glucosaminyl-1,6-beta-D-glucosamine 1,4'-bisphosphate → CMP + H+ + KDO-lipid IV(A)  (cytosol)
   Genes: WP_064460746.1

5. 3-deoxy-D-manno-octulosonic acid transferase, EC 2.4.99.13
   CMP-3-deoxy-D-manno-octulosonate + KDO-lipid IV(A) → CMP + H+ + KDO(2)-lipid IV(A)  (cytosol)
   Genes: WP_064460746.1

6. Endotoxin Synthesis (lauroyl transferase), EC 2.3.1.241
   Dodecanoyl-ACP (n-C12:0ACP) + KDO(2)-lipid IV(A) → Acyl carrier protein + KDO(2)-lipid IV(A) with laurate  (cytosol)
   Genes: WP_064461575.1

7. UDP-N-acetylglucosamine acyltransferase, EC 2.3.1.129
   (R)-3-Hydroxytetradecanoyl-[acyl-carrier protein] + UDP-N-acetyl-D-glucosamine ⇌ Acyl carrier protein + UDP-3-O-(3-hydroxytetradecanoyl)-N-acetylglucosamine  (cytosol)
   Genes: WP_064460740.1 or (WP_004287370.1 and WP_064460740.1)

8. UDP-3-O-acetylglucosamine deacetylase, EC 3.5.1.108
   H2O + UDP-3-O-(3-hydroxytetradecanoyl)-N-acetylglucosamine → Acetate + UDP-3-O-(3-hydroxytetradecanoyl)-D-glucosamine  (cytosol)
   Genes: WP_064461515.1

9. UDP-3-O-(3-hydroxymyristoyl)glucosamine acyltransferase, EC 2.3.1.191
   (R)-3-Hydroxytetradecanoyl-[acyl-carrier protein] + UDP-3-O-(3-hydroxytetradecanoyl)-D-glucosamine → Acyl carrier protein + H+ + UDP-2,3-bis(3-hydroxytetradecanoyl)glucosamine  (cytosol)
   Genes: WP_064460738.1 or WP_064461489.1

10. Lipid A disaccaride synthase, EC 2.4.1.182
   2,3-Bis(3-hydroxytetradecanoyl)-beta-D-glucosaminyl 1-phosphate + UDP-2,3-bis(3-hydroxytetradecanoyl)glucosamine → H+ + Lipid A Disaccharide + UDP  (cytosol)
   Genes: WP_064460741.1

11. Tetraacyldisaccharide 4'kinase, EC 2.7.1.130
   ATP + Lipid A Disaccharide → ADP + H+ + 2,3,2'3'-Tetrakis(beta-hydroxymyristoyl)-D-glucosaminyl-1,6-beta-D-glucosamine 1,4'-bisphosphate  (cytosol)
   Genes: WP_064460663.1

12. UDP-sugar hydrolase, EC 3.6.1.54
   H2O + UDP-2,3-bis(3-hydroxytetradecanoyl)glucosamine → 2 H+ + 2,3-Bis(3-hydroxytetradecanoyl)-beta-D-glucosaminyl 1-phosphate + UMP  (cytosol)
   Genes: WP_064460887.1

13. Endotoxin Synthesis (myristoyl transferase), EC 2.3.1.243
   KDO(2)-lipid IV(A) with laurate + Myristoyl-ACP (n-C14:0ACP) → Acyl carrier protein + KDO(2)-lipid (A)  (cytosol)

14. Lipid A transport via ABC system (periplasm)
   ATP [cytosol] + H2O [cytosol] + KDO(2)-lipid (A) [cytosol] → ADP [cytosol] + H+ [cytosol] + Phosphate [cytosol] + KDO(2)-lipid (A) [periplasm]
   Genes: WP_064460662.1

15. Lipid A transport via vector (periplasm to extracellular)
   KDO(2)-lipid (A) [periplasm] → KDO(2)-lipid (A) [extracellular space]

16. Endotoxin Synthesis (palmitoleoyl ACP)
   Cis-hexadec-9-enoyl-[acyl-carrier protein] (n-C16:1) + KDO(2)-lipid IV(A) → Acyl carrier protein + KDO(2)-lipid IV(A) with palmitoleoyl  (cytosol)
   Genes: WP_064461574.1 or WP_064461575.1

17. Endotoxin Synthesis (myristoyl transferase)
   KDO(2)-lipid IV(A) with palmitoleoyl + Myristoyl-ACP (n-C14:0ACP) → Acyl carrier protein + Cold adapted KDO(2)-lipid (A)  (cytosol)

18. Lipid (cold) A transport via ABC system (periplasm)
   ATP [cytosol] + H2O [cytosol] + Cold adapted KDO(2)-lipid (A) [cytosol] → ADP [cytosol] + H+ [cytosol] + Phosphate [cytosol] + Cold adapted KDO(2)-lipid (A) [periplasm]
   Genes: WP_064460662.1

19. Cold lipid A transport via vector (periplasm to extracellular)
   Cold adapted KDO(2)-lipid (A) [periplasm] → Cold adapted KDO(2)-lipid (A) [extracellular space]

Subsystem: Lipopolysaccharide Biosynthesis / Recycling